Organism: Drosophila willistoni. Proteins placed by automatic annotation (unreviewed entries).

Other members. Genes: Dwil\GK10721 (Dwil_GK10721, B4MIS4), Dwil\GK20700 (Dwil_GK20700, B4MK18), Dwil\GK17374 (Dwil_GK17374, B4ML63), Dwil\GK16866 (Dwil_GK16866, B4MM21), Dwil\GK17536 (Dwil_GK17536, B4MML7), Dwil\GK19562 (Dwil_GK19562, B4MNH7), Dwil\GK21903 (Dwil_GK21903, B4MQM6), Dwil\GK21342 (Dwil_GK21342, B4MR16), Dwil\GK15620 (Dwil_GK15620, B4MS69), Dwil\GK19808 (Dwil_GK19808, B4MSY4), Dwil\GK19776 (Dwil_GK19776, B4MT49), Dwil\GK20139 (Dwil_GK20139, B4MTD9), Dwil\GK20144 (Dwil_GK20144, B4MTE3), Dwil\GK14814 (Dwil_GK14814, B4MUG5), Dwil\GK15043 (Dwil_GK15043, B4MVK8), Dwil\GK15225 (Dwil_GK15225, B4MWA5), Dwil\GK15571 (Dwil_GK15571, B4MX16), Dwil\GK19431 (Dwil_GK19431, B4MXL3), Dwil\GK21211 (Dwil_GK21211, B4MY16), Dwil\GK22137 (Dwil_GK22137, B4MY55), Dwil\GK18107 (Dwil_GK18107, B4MZC8), Dwil\GK24545 (Dwil_GK24545, B4N0B4), Dwil\GK24164 (Dwil_GK24164, B4N0Y3), Dwil\GK16374 (Dwil_GK16374, B4N1V3), Dwil\GK16384 (Dwil_GK16384, B4N1W8), Dwil\GK16428 (Dwil_GK16428, B4N250), Dwil\GK16429 (Dwil_GK16429, B4N251), Dwil\GK25803 (Dwil_GK25803, B4N3L8), Dwil\GK12401 (Dwil_GK12401, B4N4L8), Dwil\GK20412 (Dwil_GK20412, B4N502), Dwil\GK17839 (Dwil_GK17839, B4N5Y8), Dwil\GK17758 (Dwil_GK17758, B4N6C9), Dwil\GK18041 (Dwil_GK18041, B4N6E0), Dwil\GK17749 (Dwil_GK17749, B4N6E6), Dwil\GK24430 (Dwil_GK24430, B4N716), Dwil\GK23617 (Dwil_GK23617, B4N730), Dwil\GK11665 (Dwil_GK11665, B4NA50), Dwil\GK11322 (Dwil_GK11322, B4NAR7), Dwil\GK25758 (Dwil_GK25758, B4NBZ5), Dwil\GK25116 (Dwil_GK25116, B4NCA8), Dwil\GK25113 (Dwil_GK25113, B4NCB3), Dwil\GK10153 (Dwil_GK10153, B4ND35), Dwil\GK22411 (Dwil_GK22411, B4NG59), Dwil\GK13173 (Dwil_GK13173, B4NGP0), Dwil\GK14424 (Dwil_GK14424, B4NJR1), Dwil\GK23055 (Dwil_GK23055, B4NMP0), Dwil\GK23226 (Dwil_GK23226, B4NMY2), Dwil\GK23521 (Dwil_GK23521, B4NQM7), Dwil\GK20883 (Dwil_GK20883, Q8I146), Dwil\GK27237 (Dwil_GK27237, A0A0Q9WUC1), Dwil\GK25350 (Dwil_GK25350, A0A0Q9X3W3)

Pathway: protein ubiquitination (protein modification) in Drosophila willistoni.
